CDP-diacylglycerol biosynthesis in Thermohalobaculum xanthum

Class: Phospholipid metabolism. Proteins placed by automatic annotation (unreviewed entries).

Sub-pathway: CDP-diacylglycerol from sn-glycerol 3-phosphate
Step 3 of 3: phosphatidate cytidylyltransferase (EC 2.7.7.41). Genes: H0I76_06495 (A0A8J7M5F4)
  a 1,2-diacyl-sn-glycero-3-phosphate + CTP + H(+) = a CDP-1,2-diacyl-sn-glycerol + diphosphate [RHEA:16229]
